Glutamate metabolism in Chryseobacterium chaponense DSM 23145
Subsystem of EMBL GEMs Chryseobacterium chaponense DSM 23145, a genome-scale metabolic model of Chryseobacterium chaponense DSM 23145. It holds 5 reactions and 4 genes.
The model file names no subsystems; reactions are grouped by the subsystem or pathway that their identifiers have in BiGG, VMH, KEGG or MetaCyc, so a group may be only a fragment of its pathway.

- L-Glutamine + H2O => L-Glutamate + Ammonium in the periplasm. Glutaminase (EC 6.3.5.5), encoded by WP_076384880.1.
- ATP + L-Glutamate + Ammonium => ADP + L-Glutamine + H+ + Phosphate in the cytosol. Glutamine synthetase (EC 6.3.1.2), encoded by WP_076386823.1.
- L-Glutamine + H2O => L-Glutamate + Ammonium in the cytosol. Glutaminase (EC 6.3.5.5), encoded by WP_076386837.1.
- L-Glutamate + H2O + Nicotinamide adenine dinucleotide => 2-Oxoglutarate + H+ + Nicotinamide adenine dinucleotide - reduced + Ammonium in the cytosol. Glutamate dehydrogenase  NAD (EC 1.4.1.4), encoded by WP_076388630.1.
- L-Glutamate + H2O + Nicotinamide adenine dinucleotide phosphate <=> 2-Oxoglutarate + H+ + Nicotinamide adenine dinucleotide phosphate - reduced + Ammonium in the cytosol. Glutamate dehydrogenase (NADP) (EC 1.4.1.4), encoded by WP_076388630.1.